Organism: Panicum virgatum
Source: SwitchgrassCyc enzyme list, placed on PMN pathways by enzyme name (computationally predicted pathway/genome database)

Reaction steps:
1. (-)-9β-pimara-7,15-diene + dioxygen + a reduced [NADPH-hemoprotein reductase] => (-)-9β-pimara-7,15-dien-19-ol + an oxidized [NADPH-hemoprotein reductase] + H2O
   no enzyme is linked to this step in the database
2. (-)-9β-pimara-7,15-dien-19-ol + dioxygen + a reduced [NADPH-hemoprotein reductase] => (-)-9β-pimara-7,15-dien-19-al + an oxidized [NADPH-hemoprotein reductase] + 2 H2O
   no enzyme is linked to this step in the database
3. (-)-9β-pimara-7,15-dien-19-al + dioxygen + a reduced [NADPH-hemoprotein reductase] => (-)-9β-pimara-7,15-dien-19-oate + an oxidized [NADPH-hemoprotein reductase] + H2O + H+
   no enzyme is linked to this step in the database
4. (-)-9β-pimara-7,15-dien-19-oate => 3β-hydroxy-9β-pimara-7,15-diene-19,6β-olide
   no enzyme is linked to this step in the database
5. (-)-9β-pimara-7,15-diene + a reduced [NADPH-hemoprotein reductase] + dioxygen => 6β-hydroxy-syn-pimaradiene + an oxidized [NADPH-hemoprotein reductase] + H2O (EC 1.14.14.-)
   no enzyme is linked to this step in the database
6. 6β-hydroxy-syn-pimaradiene => 3β-hydroxy-9β-pimara-7,15-diene-19,6β-olide
   no enzyme is linked to this step in the database
7. 3β-hydroxy-9β-pimara-7,15-diene-19,6β-olide + NAD(P)+ => momilactone A + NAD(P)H + H+ (EC 1.1.1.295)
   enzyme: momilactone-A synthase, encoded by Pavir.2NG502600, Pavir.8KG389200, Pavir.8KG389100, Pavir.8KG389330
   follows step 4

Genes (4): Pavir.2NG502600, Pavir.8KG389200, Pavir.8KG389100, Pavir.8KG389330

Pathway name: momilactone A biosynthesis

Identifier: PWY-7477
Pathway class: Terpenoid Phytoalexin Biosynthesis
Linked pathways: (-)-9β-pimara-7,15-diene -> diterpene phytoalexins precursors biosynthesis
Expected taxonomic range: Embryophyta
Expected taxonomic range: Embryophyta
References: PMID 16956633, 12126415, 18071239, 19820317, 19662496, 20921179, 18216259, 20615111, 15341631, 15542489, 17141283, 19635799, 17498837, 18045629, 12226190, 15077625, 12081533, 12809715, 21758010, 21175892, 22215681, 17872948, 21620514, 19232772

Summary (from the reference record of this pathway):
Rice (Oryza sativa) is capable of producing a broad scope of about 15 different types of antimicrobial compounds in response to pathogenic attacks, for instance by the rice blast fungus Magnaporthe oryzae [PMID 16956633, 20615111]. Apart from the flavanone (S)-sakuranetin (see sakuranetin biosynthesis) all other phytoalexins formed in rice are diterpenoids such as momilactones (this pathway), phytocassanes (see phytocassanes biosynthesis, shared reactions), oryzalide (see oryzalide A biosynthesis) and oryzalexine (see oryzalexin D and E biosynthesis, oryzalexin A, B, and C biosynthesis, oryzalexin S). The latter belong to the labdane-related diterpenoids which basic formation is realized by bicyclyzation of geranylgeranyl diphosphate catalyzed by copalyl/labdadienyl diphosphate synthases (CPS) [PMID 15341631, 15542489]. The further cyclization/rearrangement of the resulting 9α-copalyl diphosphate or (-)-ent-copalyl diphosphate are carried out by proteins of the kaurene synthase like (KSL) type (see diterpene phytoalexins precursors biosynthesis) [PMID 17141283] to form the various olefins which give rise to the above mentioned diterpenoid phytoalexin subclasses. In contrast to microbes where gene clusters of co-regulated genes referred to as operons are a common feature in their genetic makeup [PMID 18216259] higher plants are rather known for the disparate distribution of unlinked genes in their genomes [PMID 19662496]. However, the discovery of physically linked groups of genes which are functionally connected and coregulated are an emerging theme in plant metabolism [PMID 20921179]. So far only a few of those gene clusters have been reported such as for the biosynthesis of benzoxazinoids in maize (see DIBOA-glucoside biosynthesis), the triterpenoids avenacins in oat (see avenacin A-1 biosynthesis, avenacin A-2 biosynthesis) and thalianol in Arabidopsis (see thalianol and derivatives biosynthesis) and the various diterpenoid phytoalexin classes in rice (this pathway, oryzalexin D and E biosynthesis, oryzalide A biosynthesis, phytocassanes biosynthesis, shared reactions) which originate from biosynthetic gene clusters on chromosome 2 and 4 [PMID 19662496]. According to their function as defense compounds against pathogen attacks the momilactones biosynthesis is inducible by various chemical and environmental factors such as the elicitors chitin oligosaccharide [PMID 19635799], cholate [PMID 18045629] and UV [PMID 17498837] and is also triggered by the plant hormone (-)-jasmonate [PMID 12226190]. Besides their role as phytoalexins momilactone A and momilactone B have been recognized as allelochemicals [PMID 15077625] involved in fending off the invasion of neighboring plants such as Lepidium sativum (cress) and Lactuca sativa (lettuce) [PMID 12809715, 12081533], Echinochloa crus-galli (barnyardgrass) [PMID 21758010] and Alisma plantago-aquatica (mad-dog weed, common water plantain). Momilactones have first been discovered in rice, characterized as growth inhibitors and structural elucidated and are one of the few natural diterpenoid phytoalexins for which a total synthesis in the laboratory has been achieved [PMID 12126415]. Although all of the diterpenoid phytoalexis observed in rice seem rather specific and appear to be restricted to the plant family Poaceae exceptions occur which indicate a broader distribution of these compounds within the realm of plants. Besides in rice momilactone A and momilactone B have been reported in the bryophytes, i.e. the moss Hypnum plumaeforme [PMID 18071239] where they are secreted in the environment proposed to act as phytoalexins and allelopathic agents to ensure pure and healthy colonies of the moss [PMID 19820317]. The occurrence of both mamilactones in the taxonomically distant moss has been discussed as a convergent or parallel evolution event reinforcing the defense system of the respective plants [PMID 21620514]. As observed in rice (-)-jasmonate also induces the biosynthesis of momilactones in Hypnum plumaeforme indicating that the formation of momilactones relates to biotic and abiotic stressors to which the moss might be exposed [PMID 19232772]. The momilactone A biosynthesis pathway and its reaction sequence is only partially known. The function of the cytochrome P450 dependend syn-pimaradiene oxidase (CYP99A3) catalyzing the formation of the momilactone intermediate (-)-9β-pimara-7,15-dien-19-oate has been determined, its encoding gene identified and the biochemistry of the reaction characterized. The observed transformation on C19 from a methyl to a carboxylic acid is one of the structural features of momilactone A [PMID 21175892] and the enzyme has been shown to be part of the momilactone biosynthetic gene cluster [PMID 17872948]. In order to complete the eponymous 19,6-γ-lactone ring of momilactone A the C6β-position must be hydroxylated which has been demonstrated with a multifunctional cytochrome P450 dependent 6-hydroxylase which utilized (-)-9β-pimara-7,15-diene yielding 6β-hydroxy-syn-pimaradiene [PMID 22215681]. However, it remains to be corroborated if this enzyme is involved at all and if so at what point of the biosynthetic sequence the 6β-hydroxylation occurs. The last step of the momilactone A formation is realized by the momilactone A synthase which catalyzes the ketonization of the hydroxyl group at C3 [PMID 17872948].
